D-Alanine metabolism in Campylobacter massiliensis
Subsystem of 2762557.3 (emmamglass/ProbioticsAndWomensHealth), a genome-scale metabolic model of Campylobacter massiliensis. It holds 3 reactions and 4 genes.
The model file names no subsystems; reactions are grouped by the subsystem or pathway that their identifiers have in BiGG, VMH, KEGG or MetaCyc, so a group may be only a fragment of its pathway.
The model names genes by KEGG entries, such as crx:CRECT_1858. These are probably homologs, not this organism's own genes.

reaction | equation | compartment | EC | gene rule | PMID
rxn38030_c: ALAR | L-Alanine ⇌ D-Alanine | cytosol | 5.1.1.1 | crx:CRECT_1858 | -
rxn38070_c: ALAALAr | 2 D-Alanine + ATP → Ala-Ala + ADP + Phosphate + H+ | cytosol | 6.3.2.4 | nue:C5F50_06700 or crx:CRECT_1185 | -
rxn27774_c: D-Alanine Aminotransferase | 2-Oxoglutarate + D-Alanine ⇌ Pyruvate + D-Glutamate | cytosol | 2.6.1.21 | crx:CRECT_0986 | -